# Non-small cell lung cancer - Odocoileus virginianus (white-tailed deer)
KEGG pathway ovr05223
Organism: Odocoileus virginianus (white-tailed deer) (Eukaryotes > Animals > Mammals > Artiodactyla)
Derived from the reference map by orthology, which does not show that the pathway is active here.
Class: Human Diseases > Cancer: specific types

Lung cancer is a leading cause of cancer death among men and women in industrialized countries. Non-small-cell lung cancer (NSCLC) accounts for approximately 85% of lung cancer and represents a heterogeneous group of cancers, consisting mainly of squamous cell (SCC), adeno (AC) and large-cell carcinoma. Molecular mechanisms altered in NSCLC include activation of oncogenes, such as K-RAS, EGFR and EML4-ALK, and inactivation of tumorsuppressor genes, such as p53, p16INK4a, RAR-beta, and RASSF1. Point mutations within the K-RAS gene inactivate GTPase activity and the p21-RAS protein continuously transmits growth signals to the nucleus. Mutations or overexpression of EGFR leads to a proliferative advantage. EML4-ALK fusion leads to constitutive ALK activation, which causes cell proliferation, invasion, and inhibition of apoptosis. Inactivating mutation of p53 can lead to more rapid proliferation and reduced apoptosis. The protein encoded by the p16INK4a inhibits formation of CDK-cyclin-D complexes by competitive binding of CDK4 and CDK6. Loss of p16INK4a expression is a common feature of NSCLC. RAR-beta is a nuclear receptor that bears vitamin-A-dependent transcriptional activity. RASSF1A is able to form heterodimers with Nore-1, an RAS effector.Therefore loss of RASSF1A might shift the balance of RAS activity towards a growth-promoting effect.

Interactions and regulation (reference wiring, genes placed by orthology):
Retinoate/9-cis-Retinoic acid has lost its interaction with the complex of RARB + RXRA/RXRB/RXRG.
The complex of RASSF1 + RASSF5 has lost its interaction with STK4/139032643 [STK4].
110147455 [CDKN2A] has lost its interaction with the complex of CDK4/CDK6 + CCND1.
The complex of CDK4/CDK6 + CCND1 phosphorylates RB1.
KRAS activates RASSF1, PIK3CA group (PIK3CA, PIK3CD, PIK3R3, PIK3R2, PIK3R1) and BRAF/RAF1/ARAF.
RASSF1 binds RASSF5.
RASSF1 has lost its interaction with CCND1.
PIK3CA group activates Phosphatidylinositol-3,4,5-trisphosphate.
Phosphatidylinositol-3,4,5-trisphosphate activates AKT1/AKT3/AKT2 and PDPK1.
PDPK1 activates AKT1/AKT3/AKT2 by phosphorylation.
AKT1/AKT3/AKT2 inhibits BAD, CASP9 and FOXO3 by phosphorylation.
BRAF/RAF1/ARAF activates MAP2K1/MAP2K2 by phosphorylation.
MAP2K1/MAP2K2 activates MAPK3/MAPK1/110134021 [ERK] by phosphorylation.
MAPK3/MAPK1/110134021 [ERK] induces expression of CCND1.
E2F1/E2F2/E2F3 dissociates from RB1.
EGF activates EGFR and ERBB2.
ERBB2 activates GRB2 and PIK3CA/PIK3CD.
ERBB2 activates PLCG1/PLCG2 by phosphorylation.
GRB2 activates SOS2/SOS1.
SOS2/SOS1 activates HRAS/KRAS/NRAS.
HRAS/KRAS/NRAS activates BRAF/RAF1/ARAF.
PLCG1/PLCG2 activates Calcium cation and Diacylglycerol.
Diacylglycerol activates PRKCA/PRKCB/PRKCG.
PRKCA/PRKCB/PRKCG activates BRAF/RAF1/ARAF.
Calcium cation activates PRKCA/PRKCB/PRKCG.
PIK3CA/PIK3CD activates Phosphatidylinositol-3,4,5-trisphosphate.
EGFR activates GRB2 and PIK3CA/PIK3CD.
EGFR activates PLCG1/PLCG2 by phosphorylation.
TGFA activates EGFR and ERBB2.
HGF activates MET.
MET activates GRB2 and PIK3CA/PIK3CD.
TP53 has lost its interaction with CDKN1A, GADD45B/GADD45A/GADD45G, BAX, BAK1, DDB2 and POLK.
ALK activates PIK3CA/PIK3CD and JAK3.
ALK indirectly activates HRAS/KRAS/NRAS.
JAK3 activates STAT3/STAT5A/110133808 [STAT5B] by phosphorylation.
KIF5B group (KIF5B, KIF5A, KIF5C, RET) is linked to HRAS/KRAS/NRAS (relation type not given).

Genes:
PIK3CA (110128409): phosphatidylinositol-4,5-bisphosphate 3-kinase catalytic subunit alpha/beta/delta [K00922; EC 2.7.1.153]
PIK3CD (110133401): phosphatidylinositol-4,5-bisphosphate 3-kinase catalytic subunit alpha/beta/delta [K00922; EC 2.7.1.153]
PLCG1 (110122277): phosphatidylinositol phospholipase C, gamma-1 [K01116; EC 3.1.4.11]
FHIT (110143142): bis(5'-adenosyl)-triphosphatase [K01522; EC 3.6.1.29]
CDK4 (110124902): cyclin-dependent kinase 4 [K02089; EC 2.7.11.22]
CDK6 (110144851): cyclin-dependent kinase 6 [K02091; EC 2.7.11.22]
BAD (110143615): Bcl-2-antagonist of cell death [K02158]
BAX (110132352): apoptosis regulator BAX [K02159]
PIK3R3 (110127085): phosphoinositide-3-kinase regulatory subunit alpha/beta/delta [K02649]
PIK3R2 (110131686): phosphoinositide-3-kinase regulatory subunit alpha/beta/delta [K02649]
PIK3R1 (110151992): phosphoinositide-3-kinase regulatory subunit alpha/beta/delta [K02649]
PRKCA (110126191): classical protein kinase C alpha type [K02677; EC 2.7.11.13]
HRAS (110149624): GTPase HRas [K02833]
SOS2 (110141951): son of sevenless [K03099]
SOS1 (110144117): son of sevenless [K03099]
POLK (110129507): DNA polymerase kappa [K03511; EC 2.7.7.7]
EGF (110133756): epidermal growth factor [K04357]
EGFR (110135620): epidermal growth factor receptor [K04361; EC 2.7.10.1]
GRB2 (110132416): growth factor receptor-bound protein 2 [K04364]
BRAF (110140778): B-Raf proto-oncogene serine/threonine-protein kinase [K04365; EC 2.7.11.1]
RAF1 (110124147): RAF proto-oncogene serine/threonine-protein kinase [K04366; EC 2.7.11.1]
MAP2K1 (110126920): mitogen-activated protein kinase kinase 1 [K04368; EC 2.7.12.2]
MAP2K2 (110138343): mitogen-activated protein kinase kinase 2 [K04369; EC 2.7.12.2]
MAPK3 (110131754): mitogen-activated protein kinase 1/3 [K04371; EC 2.7.11.24]
110134021: mitogen-activated protein kinase 1/3 [K04371; EC 2.7.11.24]
MAPK1 (110147721): mitogen-activated protein kinase 1/3 [K04371; EC 2.7.11.24]
CASP9 (110125015): caspase 9 [K04399; EC 3.4.22.62]
GADD45B (110138327): growth arrest and DNA-damage-inducible protein [K04402]
GADD45A (110138822): growth arrest and DNA-damage-inducible protein [K04402]
GADD45G (110148773): growth arrest and DNA-damage-inducible protein [K04402]
STK4 (110149130): serine/threonine kinase 4 [K04411]
139032643: serine/threonine kinase 4 [K04411]
TP53 (110121763): tumor protein p53 [K04451]
AKT1 (110139687): RAC serine/threonine-protein kinase [K04456; EC 2.7.11.1]
AKT3 (110144907): RAC serine/threonine-protein kinase [K04456; EC 2.7.11.1]
AKT2 (110150104): RAC serine/threonine-protein kinase [K04456; EC 2.7.11.1]
CCND1 (110141465): G1/S-specific cyclin-D1 [K04503]
STAT3 (110133809): signal transducer and activator of transcription 3 [K04692]
ERBB2 (110139962): (RefSeq) receptor tyrosine-protein kinase erbB-2 [K05083; EC 2.7.10.1]
MET (110125439): proto-oncogene tyrosine-protein kinase Met [K05099; EC 2.7.10.1]
ALK (110132715): (RefSeq) ALK tyrosine kinase receptor isoform X1 [K05119; EC 2.7.10.1]
RET (110128770): proto-oncogene tyrosine-protein kinase Ret [K05126; EC 2.7.10.1]
HGF (110126741): hepatocyte growth factor [K05460]
PLCG2 (110150980): phosphatidylinositol phospholipase C, gamma-2 [K05859; EC 3.1.4.11]
PDPK1 (110139606): 3-phosphoinositide dependent protein kinase-1 [K06276; EC 2.7.11.1]
RB1 (110126700): retinoblastoma-associated protein [K06618]
E2F3 (110126238): transcription factor E2F3 [K06620]
110147455: cyclin-dependent kinase inhibitor 2A [K06621]
CDKN1A (110126257): cyclin-dependent kinase inhibitor 1A [K06625]
KRAS (110147304): GTPase KRas [K07827]
NRAS (110126290): GTPase NRas [K07828]
RASSF5 (110139029): Ras association domain-containing protein 5 [K08015]
RXRA (139031270): retinoid X receptor alpha [K08524]
RXRB (110130145): retinoid X receptor beta [K08525]
RXRG (110132090): retinoid X receptor gamma [K08526]
RARB (110129898): retinoic acid receptor beta [K08528]
TGFA (110149459): transforming growth factor, alpha [K08774]
ARAF (110148464): A-Raf proto-oncogene serine/threonine-protein kinase [K08845; EC 2.7.11.1]
E2F2 (110125509): transcription factor E2F2 [K09389]
FOXO3 (110126755): forkhead box protein O3 [K09408]
RASSF1 (110152219): Ras association domain-containing protein 1 [K09850]
DDB2 (110123380): DNA damage-binding protein 2 [K10140]
KIF5B (110126527): kinesin family member 5 (plus-end-directed kinesin ATPase) [K10396; EC 5.6.1.3]
KIF5A (110127973): kinesin family member 5 (plus-end-directed kinesin ATPase) [K10396; EC 5.6.1.3]
KIF5C (110137176): kinesin family member 5 (plus-end-directed kinesin ATPase) [K10396; EC 5.6.1.3]
JAK3 (110140392): Janus kinase 3 [K11218; EC 2.7.10.2]
STAT5A (110133807): signal transducer and activator of transcription 5A [K11223]
110133808: signal transducer and activator of transcription 5B [K11224]
BAK1 (110130155): Bcl-2 homologous antagonist/killer [K14021]
E2F1 (110143013): transcription factor E2F1 [K17454]
PRKCB (110128474): classical protein kinase C beta type [K19662; EC 2.7.11.13]
PRKCG (110145265): classical protein kinase C gamma type [K19663; EC 2.7.11.13]
